Organism: Cutibacterium avidum ATCC 25577. Proteins placed by automatic annotation (unreviewed entries).

Other members. Genes: efp (HMPREF9153_1769, G4CZ97)

Pathway: polypeptide chain elongation (protein biosynthesis) in Cutibacterium avidum ATCC 25577.
